Glycerol degradation via glycerol kinase pathway in Aphanomyces euteiches

Class: Polyol metabolism. Proteins placed by automatic annotation (unreviewed entries).

Sub-pathway: sn-glycerol 3-phosphate from glycerol
Step 1 of 1: glycerol kinase (EC 2.7.1.30). Genes: Ae201684_018416 (A0A6G0W8H9)
  glycerol + ATP = sn-glycerol 3-phosphate + ADP + H(+) [RHEA:21644]
